One subsystem of EMBL GEMs Shimazuella kribbensis DSM 45090, a genome-scale metabolic model of Shimazuella kribbensis DSM 45090: 4 reactions and 4 genes.
The model file names no subsystems; reactions are grouped by the subsystem or pathway that their identifiers have in BiGG, VMH, KEGG or MetaCyc, so a group may be only a fragment of its pathway.

1. DCTP deaminase, EC 3.5.4.13
   CTP + H+ + H2O -> Ammonium + UTP  (cytosol)
   Genes: WP_028776270.1

2. Pyrimidine-nucleoside phosphorylase (cytosine), EC 2.4.2.2
   Cytosine + Alpha-D-Ribose 1-phosphate -> Cytidine + Phosphate  (cytosol)
   Genes: WP_028776051.1 or WP_083964145.1

3. ITP:cytidine 5'-phosphotransferase, EC 2.7.1.48
   Cytidine + ITP -> CMP + H+ + IDP  (cytosol)
   Genes: WP_028778747.1

4. Uridine kinase (ITP:Uridine), EC 2.7.1.48
   ITP + Uridine -> H+ + IDP + UMP  (cytosol)
   Genes: WP_028778747.1

Genes: WP_028776270.1, WP_028778747.1, WP_028776051.1, WP_083964145.1

Subsystem: Pyrimidine metabolism